Eif2ak2
Organism: Mus musculus (translated from human by orthology)
Modification: phosphorylation
Protein name: Interferon-induced, double-stranded RNA-activated protein kinase

Substrates and sites (the sources may list a subunit or partner of the modifying enzyme):
- Cdk1: Tyr4 [HPRD, PhosphoSite, REACH, RLIMS-P, SIGNOR, Sparser; PMID 20395957, 25149538]
- Eif2ak2: Ser85 [HPRD, KEA, PhosphoSite, SIGNOR, phosphoELM; PMID 11152499]; Thr409 [HPRD, KEA, PhosphoSite, REACH, RLIMS-P, SIGNOR, Sparser, phosphoELM; PMID 11337501, 16179259, 19043413, 21418572, 23202496, 23399035, 23557442, 25360179, 25784705, 33552025, 9528799]; Thr414 [HPRD, KEA, PhosphoSite, RLIMS-P, SIGNOR, phosphoELM; PMID 11337501, 21192654, 21994559, 27088597, 28202752, 28300830]; Thr447 [HPRD, KEA, PhosphoSite, REACH, RLIMS-P, SIGNOR, Sparser, phosphoELM; PMID 11337501, 16179259, 19043413, 21418572, 23202496, 23399035, 23557442, 25360179, 25784705, 33552025, 9528799]
- Eif2s1: Ser49 [HPRD, KEA, PhosphoNetworks, PhosphoSite, phosphoELM; PMID 16288713, 2116318, 3352609]; Ser52 [HPRD, KEA, PhosphoNetworks, PhosphoSite, REACH, RLIMS-P, SIGNOR, Sparser, phosphoELM; PMID 10542257, 16179258, 1677563, 9819435, 10504407, 11337501, 3352609, 8099443, 9930704, 12367520, 12737801, 16179259, 18096616, 19043413, 19259124, 19583950, 20040105, 20685959, 21368187, 21377708, 21418572, 21738672, 21899699, 22174864, 23056444, 23259068, 23399035, 23706307, 24178712, 24706853, 24909749, 25521494, 28167698, 28623239, 28670265, 28781602, 28919326, 30909383, 31626661, 31838023, 32455578, 32537501, 33236446, 33911136, 34315882, 8626809, 11432733]
- Ilf3: Thr188 [PhosphoSite]; Thr315 [PhosphoSite]
- Irs1: Ser307 [PhosphoSite, REACH, RLIMS-P, SIGNOR, Sparser; PMID 20685959, 28779021, 30071259]
- Mapt: Ser554 [PhosphoSite]; Ser648 [PhosphoSite]
- Nfkbia: Ser32 [HPRD, KEA, PhosphoSite, RLIMS-P, SIGNOR, phosphoELM; PMID 10723127, 8601309, 9214631, 9721103, 10398585, 12138192, 12403772, 16007147, 7796813, 8657102]
- Ppp2r5a: Ser28 [HPRD, KEA, PhosphoSite, RLIMS-P, SIGNOR, phosphoELM; PMID 10866685, 18957415]
- Sphk1: Ser225 [REACH, SIGNOR; PMID 32801355]
- Stat3: Tyr704 [REACH, SIGNOR; PMID 25360179]; Tyr705 [REACH, SIGNOR; PMID 25360179]; Ser727 [NCI-PID, REACH, SIGNOR; PMID 11404481, 25360179, 9343414]
- Tp53: Ser389 [HPRD, KEA, PhosphoSite, REACH, SIGNOR, Sparser, phosphoELM; PMID 10348343, 10747897, 10884347, 19413330, 1088347, 16083285, 16552184, 9315650, 10935507, 17451862, 21994612, 24283650, 31163577, 32032660, 32813746, 33411764, 34216619]